Pyridoxal 5'-phosphate biosynthesis in Aspergillus welwitschiae

Class: Cofactor biosynthesis. Proteins placed by automatic annotation (unreviewed entries).

Member: pyridoxal 5'-phosphate synthase (glutamine hydrolyzing) (EC 4.3.3.6). Genes: BDQ94DRAFT_150330 (A0A3F3PRJ4)
  aldehydo-D-ribose 5-phosphate + D-glyceraldehyde 3-phosphate + L-glutamine = pyridoxal 5'-phosphate + L-glutamate + phosphate + 3 H2O + H(+) [RHEA:31507]
